Organism: Glycomyces buryatensis. Proteins placed by automatic annotation (unreviewed entries).

Sub-pathway: 7,8-dihydroneopterin triphosphate from GTP
Step 1 of 1: GTP cyclohydrolase I (EC 3.5.4.16). Genes: folE (FAB82_12210, A0A4V4HSK1)
  GTP + H2O = 7,8-dihydroneopterin 3'-triphosphate + formate + H(+) [RHEA:17473]

Pathway: 7,8-dihydroneopterin triphosphate biosynthesis (cofactor biosynthesis) in Glycomyces buryatensis.
